MapMan bin: Protein biosynthesis > mRNA quality control > Exon Junction complex (EJC) > core components > component Y14
Species: Vaccinium macrocarpon
Database: MapMan bin assignment (PLAZA 5.0)
Identifier: 17.3.1.1.3
Parent bin: Protein biosynthesis > mRNA quality control > Exon Junction complex (EJC) > core components

Genes assigned to this bin (1):
- vmacro04126
